UDP-N-acetyl-alpha-D-glucosamine biosynthesis in Modestobacter muralis

Class: Nucleotide-sugar biosynthesis. Proteins placed by automatic annotation (unreviewed entries).

Sub-pathway: UDP-N-acetyl-alpha-D-glucosamine from N-acetyl-alpha-D-glucosamine 1-phosphate
Step 1 of 1: UDP-N-acetylglucosamine diphosphorylase (EC 2.7.7.23); glucosamine-1-phosphate N-acetyltransferase (EC 2.3.1.157). Genes: glmU (GCU67_11765, A0A6P0ESW7)
  N-acetyl-alpha-D-glucosamine 1-phosphate + UTP + H(+) = UDP-N-acetyl-alpha-D-glucosamine + diphosphate [RHEA:13509]
  alpha-D-glucosamine 1-phosphate + acetyl-CoA = N-acetyl-alpha-D-glucosamine 1-phosphate + CoA + H(+) [RHEA:13725]
